Organism: Sus scrofa

Inferred computationally, by protein orthology, from the curated human pathway; names of forms and residue numbers follow that pathway's proteins.

Steps (the source gives no order; links and order are inferred where one step's product is used by another):

(1) p75NTR and RHOA-GDI interact
Inputs: RHOA:GDP:ARHGDIA + NGFR
Outputs: RHOA:GDP:ARHGDIA:NGFR
Compartment: plasma membrane
Where:
  RHOA:GDP:ARHGDIA = complex of ARHGDIA, RHOA:GDP
  RHOA:GDP = complex of GDP, RHOA
  RHOA:GDP:ARHGDIA:NGFR = complex of RHOA:GDP:ARHGDIA, NGFR
PMID: 9195882, 12692556
Leads to: step 2

(2) NGF binding to p75NTR inactivates RHOA
Inputs: RHOA:GDP:ARHGDIA:NGFR [plasma membrane] + mature beta-NGF homodimer [extracellular region]
Outputs: RHOA:GDP:ARHGDIA:NGFR:NGF [plasma membrane]
Where:
  mature beta-NGF homodimer = complex of 2 NGF
  RHOA:GDP:ARHGDIA:NGFR:NGF = complex of RHOA:GDP:ARHGDIA:NGFR, mature beta-NGF homodimer
PMID: 15128850

Participating genes (4): ARHGDIA, NGF, NGFR, RHOA

Name of the pathway: Axonal growth stimulation
Reactome R-SSC-209563; GO: positive regulation of axonogenesis (GO:0050772)

Parent pathway: p75NTR regulates axonogenesis

PMID: 16215275